Sphingolipid metabolism in Trematosphaeria pertusa

Class: Lipid metabolism. Proteins placed by automatic annotation (unreviewed entries).

Member: sphingolipid 4-desaturase (EC 1.14.19.17). Genes: BU26DRAFT_599119 (A0A6A6J258)
  an N-acylsphinganine + 2 Fe(II)-[cytochrome b5] + O2 + 2 H(+) = an N-acylsphing-4-enine + 2 Fe(III)-[cytochrome b5] + 2 H2O [RHEA:46544]
Other members. Genes: BU26DRAFT_495996 (A0A6A6HTU0), BU26DRAFT_81533 (A0A6A6I3R3), BU26DRAFT_521636 (A0A6A6I6L4)
